Exchange and demand reactions in Proteiniclasticum ruminis DSM 24773
Subsystem of EMBL GEMs Proteiniclasticum ruminis DSM 24773, a genome-scale metabolic model of Proteiniclasticum ruminis DSM 24773. It holds 164 reactions.

Boundary reactions, extracellular space, both ways: D-Glucose; H2O; 1,4-alpha-D-glucan; H+; 2 Hydroxymethyl phenol; 2-Oxobutanoate; 2-Phosphoglycolate; L-Leucine; 3 Hydroxyphenylacetic acid; 3-Methylbutanoic acid; L-Alanine; Chloride; 5-Methylthio-D-ribose; Dextrin; L-Arabinose; L Arabinitol; Acetaldehyde; N-Acetyl-D-glucosamine; Acetate; Choline; N-Acetylmuramate; Phosphate; Riboflavin; Inosine; Ammonium; Adenine; Agmatine; 2-Oxoglutarate; L-Malate; D-Alanyl-D-alanine; L-Asparagine; D-Alanine; L-Threonine; L-Arginine; Cys-Gly; Maltose; Maltotriose; D Arabinose; Fe3+; Arbutin; L-Lysine; Ornithine; Potassium; L-Proline; Cellobiose; Methanol; Alpha Methyl D glucoside; Beta Methylglucoside; Butyrate (n-C4:0); Calcium; 1,5-Diaminopentane; Citrate; Magnesium; Mn2+; Co2+; Zinc; Succinate; Formate; CO2; Coenzyme A; Cu2+; O2; L-Glutamate; Decanoate (n-C10:0); Deoxyribose; D-Serine; D-Galacturonate; Ethanolamine; Ethanol; H2; Fe2+; Enterochelin; Fe-enterobactin; Folate; D-Fructose; Fructoselysine; Fumarate; D Galactarate; D-Galactarate; D-Glucosamine; Reduced glutathione; D-Gluconate; D Gluconate; D-Glucuronate; Beta-1,3/1,4-glucan (Barley, n=6, Glc beta1->3,4 Glc); Beta-1,3/1,4-glucan (Barley, n=4, Glc beta1->3,4 Glc); Glycine betaine; Glycogen; Glycerol; Oxidized glutathione; Hydrogen peroxide; Guanine; Hydrogen sulfide; L-Histidine; 4-Hydroxyphenylacetate; Hydroquinone; Hypoxanthine; Hexanoate (n-C6:0); Isobutyrate; Isocitrate; Indole 3 acetaldehyde; L-Idonate; L-Isoleucine; Indole; Myo-Inositol; Lactose; L-alanine-L-glutamate; L-Lactate; Laminaribiose; D-Mannose 1-phosphate; Two linked disacharide pentapeptide murein units (uncrosslinked, middle of chain); Two disacharide linked murein units, pentapeptide crosslinked tetrapeptide (A2pm->D-ala) (middle of chain); Two disacharide linked murein units, pentapeptide corsslinked tripeptide (A2pm->A2pm) (middle of chain); Three linked disacharide pentapeptide murein units (uncrosslinked, middle of chain); Three disacharide linked murein units (pentapeptide crosslinked tetrapeptide (A2pm->D-ala) tetrapeptide corsslinked tetrapeptide (A2pm->D-ala)) (middle of chain); Two disacharide linked murein units, tetrapeptide corsslinked tetrapeptide (A2pm->D-ala) (middle of chain); Three disacharide linked murein units (tetrapeptide crosslinked tetrapeptide (A2pm->D-ala) & tetrapeptide corsslinked tetrapeptide (A2pm->D-ala)) (middle of chain); Two linked disacharide pentapeptide and tetrapeptide murein units (uncrosslinked, middle of chain); Two linked disacharide tetrapeptide murein units (uncrosslinked, middle of chain); Two linked disacharide tetrapeptide and tripeptide murein units (uncrosslinked, middle of chain); Two linked disacharide pentapeptide and tripeptide murein units (uncrosslinked, middle of chain); Melibiose; L-Methionine; L methionine R oxide; D-Mannitol; Undecaprenyl-diphospho-N-acetylmuramoyl-(N-acetylglucosamine)-L-ala-D-glu-meso-2,6-diaminopimeloyl-D-ala-D-ala; Undecaprenyl diphosphate; Nitrous oxide; Nitrogen; Nitrite; Nitrate; Undecaprenyl diphosphate galactose-rhamnose-mannose-abequose-acetyl; Octanoate (n-C8:0); Phenylacetic acid; (R)-Pantothenate; Propionate (n-C3:0); L-Prolinylglycine; Pullulan (n=1200 repeat units, alpha-1,4 and alph-1,6 bounds); Pyruvate; Sulfate; L-Tryptophan; L-Valine; Raffinose; Ribitol; Spermidine; Urea; D-Ribose; Salicin; Sulfite; Sulfur.
Boundary reactions, extracellular space, both ways: Sucrose; L-tartrate; Thiamin; Thymine; Toluene; Trehalose; Thiosulfate; Undecaprenyl phosphate; Uracil; Xanthine; Xylotriose; D-Xylose; Xylobiose.
Boundary reactions, cytosol, leaves the system: 5'-deoxyribose.